Methylglyoxal degradation in Sphingomonas ginsenosidimutans

Class: Secondary metabolite metabolism. Proteins placed by automatic annotation (unreviewed entries).

Sub-pathway: (R)-lactate from methylglyoxal
Step 1 of 2: lactoylglutathione lyase (EC 4.4.1.5). Genes: gloA (COA17_07010, A0A2A4I118)
  (R)-S-lactoylglutathione = methylglyoxal + glutathione [RHEA:19069]
Step 2 of 2: hydroxyacylglutathione hydrolase (EC 3.1.2.6). Genes: gloB (COA17_07905, A0A2A4HYZ2)
  an S-(2-hydroxyacyl)glutathione + H2O = a 2-hydroxy carboxylate + glutathione + H(+) [RHEA:21864]
